A KEGG organism pathway
Organism: Kluyvera ascorbata (Prokaryotes > Bacteria > Enterobacteria > Kluyvera)
Projected from a reference pathway through KEGG orthologs, so not all of it need apply to this organism.

Reactions:
L-Selenocysteine => L-Alanine + Hydrogen selenide. L-Selenocysteine + Reduced acceptor <=> Hydrogen selenide + L-Alanine + Acceptor (R03599, EC 4.4.1.16). Catalysed by cysteine desulfurase / selenocysteine lyase: sufS (KATP_19990).
Hydrogen selenide => Selenophosphoric acid. ATP + Hydrogen selenide + H2O <=> AMP + Selenophosphoric acid + Orthophosphate (R03595, EC 2.7.9.3). Catalysed by selenide, water dikinase: selD (KATP_26730).
L-Seryl-tRNA(Sec) + Selenophosphoric acid => L-Selenocysteinyl-tRNA(Sec). L-Seryl-tRNA(Sec) + Selenophosphoric acid <=> L-Selenocysteinyl-tRNA(Sec) + Orthophosphate (R08219, EC 2.9.1.1). Catalysed by L-seryl-tRNA(Ser) seleniumtransferase: selA (KATP_01620), KATP_40340.
Selenate => Adenylyl selenate. ATP + Selenate <=> Diphosphate + Adenylyl selenate (R04929, EC 2.7.7.4). Catalysed by sulfate adenylyltransferase subunit 1: cysN (KATP_09360); sulfate adenylyltransferase subunit 2: cysD (KATP_09350).
L-Selenocysteine => L-Selenocystathionine. O-Phosphorylhomoserine + L-Selenocysteine <=> L-Selenocystathionine + Orthophosphate (R04944, EC 2.5.1.48). Catalysed by cystathionine gamma-synthase: KATP_44210, KATP_47440.
L-Selenocystathionine => Selenohomocysteine. L-Selenocystathionine + H2O <=> Selenohomocysteine + Ammonia + Pyruvate (R04941, EC 4.4.1.13). Catalysed by cysteine-S-conjugate beta-lyase: KATP_06910, metC (KATP_11670); cysteine-S-conjugate beta-lyase: KATP_05550, KATP_23350.
Selenohomocysteine => L-Selenomethionine. Selenohomocysteine + 5-Methyltetrahydropteroyltri-L-glutamate <=> L-Selenomethionine + Tetrahydropteroyltri-L-glutamate (R09365, EC 2.1.1.13, 2.1.1.14). Catalysed by 5-methyltetrahydrofolate--homocysteine methyltransferase: metH (KATP_42560); 5-methyltetrahydropteroyltriglutamate--homocysteine methyltransferase: KATP_12600, metE (KATP_43200).
L-Selenomethionine => Selenomethionyl-tRNA(Met). ATP + L-Selenomethionine + tRNA(Met) <=> AMP + Diphosphate + Selenomethionyl-tRNA(Met) (R04773, EC 6.1.1.10). Catalysed by methionyl-tRNA synthetase: metG (KATP_15400).
L-Selenocysteine => L-Selenocystathionine. O-Succinyl-L-homoserine + L-Selenocysteine <=> L-Selenocystathionine + Succinate (R04946, EC 2.5.1.48). Catalysed by cystathionine gamma-synthase: KATP_44210, KATP_47440.
Selenite => Hydrogen selenide. Hydrogen selenide + 3 NADP+ + 3 H2O <=> Selenite + 3 NADPH + 5 H+ (R03596, EC 1.8.1.9). Catalysed by thioredoxin reductase (NADPH): KATP_30170.
Methylselenic acid => Methaneselenol. 2 NADPH + 2 H+ + Methylselenic acid <=> 2 NADP+ + 2 H2O + Methaneselenol (R09372, EC 1.8.1.9). Catalysed by thioredoxin reductase (NADPH): KATP_30170.

Other genes on the map:
KATP_20970: dimethyl sulfoxide reductase subunit

Name of this pathway: Selenocompound metabolism - Kluyvera ascorbata
KEGG pathway kas00450
Class: Metabolism > Metabolism of other amino acids
